Lipoprotein biosynthesis (signal peptide cleavage) in Couchioplanes caeruleus subsp. caeruleus

Class: Protein modification. Proteins placed by automatic annotation (unreviewed entries).

Other members. Genes: lspA (BG844_16085, A0A1K0FK65)
